Protoheme biosynthesis in Martinezella lusitana

Class: Porphyrin-containing compound metabolism. Proteins placed by automatic annotation (unreviewed entries).

Sub-pathway: protoheme from protoporphyrin-IX
Step 1 of 1: protoporphyrin ferrochelatase (EC 4.98.1.1); coproporphyrin ferrochelatase (EC 4.99.1.9). Genes: hemH (GA0061101_103408, A0A1C3UVH7), hemH (GR212_11765, A0A6L9U7Y1), hemH (GGD46_001106, A0A7X0IMQ2)
  heme b + 2 H(+) = protoporphyrin IX + Fe(2+) [RHEA:22584]
  Fe-coproporphyrin III + 2 H(+) = coproporphyrin III + Fe(2+) [RHEA:49572]
